TCA cycle in Pyramidobacter piscolens CE91-St28

Genome GCF_022846135.1 (Synergistota); 3 of 16 orthologous groups present.

- AcnA, Aconitase A (COG1048; EC 4.2.1.3): MWL86_RS11830 (WP_244388747.1, 770 aa)
- SdhB/FrdB, Succinate dehydrogenase, Fe-S protein subunit (COG0479; EC 1.3.5.1): MWL86_RS03525 (WP_244389216.1, 234 aa)
- FumC, Fumarase hydratase, class II (COG0114; EC 4.2.1.2): MWL86_RS06510 (WP_244388124.1, 471 aa)
Not found in this genome: GltA (COG0372), AcnB (COG1049), Icd (COG0538), IcdM (COG2838), LeuB (COG0473), SucA (COG0567), SucD (COG0074), SucC (COG0045), SdhA (COG1053), TtdA (COG1951), FumA (COG1838), Mdh (COG0039), AllD (COG2055)
